Nicotinate and nicotinamide metabolism in Candidatus Atelocyanobacterium thalassa isolate ALOHA
Subsystem of KBase model GCF_000025125.1, a genome-scale metabolic model of Candidatus Atelocyanobacterium thalassa isolate ALOHA. It holds 8 reactions and 3 genes.
The model file names no subsystems; reactions are grouped by the subsystem or pathway that their identifiers have in BiGG, VMH, KEGG or MetaCyc, so a group may be only a fragment of its pathway.

1. ATP:NAD+ 2'-phosphotransferase, EC 2.7.1.23
   ATP + NAD <=> NADP + ADP + H+  (cytosol)
   Genes: UCYN_RS01205

2. L-aspartate:oxygen oxidoreductase, EC 1.4.3.16
   O2 + L-Aspartate => H2O2 + H+ + Iminoaspartate  (cytosol)

3. glycerone phosphate:iminosuccinate alkyltransferase (cyclizing), EC 2.5.1.72
   Glycerone-phosphate + Iminoaspartate => 2 H2O + Phosphate + Quinolinate  (cytosol)

4. Nicotinate-nucleotide:pyrophosphate phosphoribosyltransferase (carboxylating), EC 2.4.2.19
   H+ + PRPP + Quinolinate => CO2 + PPi + Nicotinate ribonucleotide  (cytosol)

5. ATP:nicotinamide-nucleotide adenylyltransferase, EC 2.7.7.1, 2.7.7.18
   ATP + Nicotinate ribonucleotide <=> PPi + Deamido-NAD  (cytosol)
   Genes: UCYN_RS04705

6. Deamido-NAD+:L-glutamine amido-ligase (AMP-forming), EC 6.3.5.1
   H2O + ATP + L-Glutamine + Deamido-NAD => NAD + PPi + AMP + L-Glutamate + 2 H+  (cytosol)
   Genes: UCYN_RS04710

7. deamido-NAD+:ammonia ligase (AMP-forming), EC 6.3.1.5, 6.3.5.1
   ATP + NH3 + Deamido-NAD => NAD + PPi + AMP + 2 H+  (cytosol)
   Genes: UCYN_RS04710

8. Nicotinate D-ribonucleotide:diphosphate phosphoribosyltransferase, EC 2.4.2.11
   PRPP + Niacin => PPi + Nicotinate ribonucleotide  (cytosol)